Pathway: Pyrimidine metabolism - Psychrobacter urativorans
KEGG pathway pur00240
Organism: Psychrobacter urativorans (Prokaryotes > Bacteria > other Gammaproteobacteria > Psychrobacter)
Derived from the reference map by orthology, which does not show that the pathway is active here.
Class: Metabolism > Nucleotide metabolism

## Pyrimidine deoxyribonucleotide biosynthesis, UDP => dTTP (module M00938, complete in this genome)
Step 1: UDP => dUDP. dUDP + Thioredoxin disulfide + H2O <=> Thioredoxin + UDP (R02018, EC 1.17.4.1). Catalysed by ribonucleoside-diphosphate reductase alpha chain: AOC03_02010; ribonucleoside-diphosphate reductase beta chain: AOC03_02025.
Step 2: dUDP <=> dUTP. ATP + dUDP <=> ADP + dUTP (R02331, EC 2.7.4.6). Catalysed by nucleoside-diphosphate kinase: AOC03_02310.
Step 3: dUTP => dUMP. dUTP + H2O <=> dUMP + Diphosphate (R02100, EC 3.6.1.23). Catalysed by dUTP diphosphatase: AOC03_03365.
Step 4: dUMP => dTMP. dUMP + 5,10-Methylenetetrahydrofolate <=> Dihydrofolate + dTMP (R02101, EC 2.1.1.45). Catalysed by thymidylate synthase: AOC03_05605.
Step 5: dTMP => dTDP. ATP + dTMP <=> ADP + dTDP (R02094, EC 2.7.4.9). Catalysed by dTMP kinase: AOC03_07195.
Step 6: dTDP <=> dTTP. ATP + dTDP <=> ADP + dTTP (R02093, EC 2.7.4.6). Catalysed by nucleoside-diphosphate kinase: AOC03_02310.

## Pyrimidine ribonucleotide biosynthesis, UMP => UDP/UTP,CDP/CTP (module M00052, complete in this genome)
Step 1: UMP <=> UDP. ATP + UMP <=> ADP + UDP (R00158, EC 2.7.4.22). Catalysed by uridylate kinase: AOC03_10635.
Step 2: UDP <=> UTP. ATP + UDP <=> ADP + UTP (R00156, EC 2.7.4.6). Catalysed by nucleoside-diphosphate kinase: AOC03_02310.
Step 3: UTP => CTP. ATP + UTP + Ammonia <=> ADP + Orthophosphate + CTP (R00571, EC 6.3.4.2). Catalysed by CTP synthase: pyrG (AOC03_09635). Alternatively: ATP + UTP + L-Glutamine + H2O <=> ADP + Orthophosphate + CTP + L-Glutamate (R00573, EC 6.3.4.2). Catalysed by CTP synthase: pyrG.
Step 4: CTP <=> CDP. ATP + CDP <=> ADP + CTP (R00570, EC 2.7.4.6). Catalysed by nucleoside-diphosphate kinase: AOC03_02310.

## Deoxyribonucleotide biosynthesis, ADP/GDP/CDP/UDP => dATP/dGTP/dCTP/dUTP (module M00053, complete in this genome)
Step 1: ADP => dADP. dADP + Thioredoxin disulfide + H2O <=> Thioredoxin + ADP (R02017, EC 1.17.4.1). Catalysed by ribonucleoside-diphosphate reductase alpha chain: AOC03_02010; ribonucleoside-diphosphate reductase beta chain: AOC03_02025.
Step 2: dADP => dATP. ATP + dADP <=> ADP + dATP (R01137, EC 2.7.4.6). Catalysed by nucleoside-diphosphate kinase: AOC03_02310.
Step 3: New starting compound: GDP => dGDP. dGDP + Thioredoxin disulfide + H2O <=> GDP + Thioredoxin (R02019, EC 1.17.4.1). Catalysed by ribonucleoside-diphosphate reductase alpha chain: AOC03_02010; ribonucleoside-diphosphate reductase beta chain: AOC03_02025.
Step 4: dGDP => dGTP. ATP + dGDP <=> ADP + dGTP (R01857, EC 2.7.4.6). Catalysed by nucleoside-diphosphate kinase: AOC03_02310.
Step 5: New starting compound: CDP => dCDP. dCDP + Thioredoxin disulfide + H2O <=> Thioredoxin + CDP (R02024, EC 1.17.4.1). Catalysed by ribonucleoside-diphosphate reductase alpha chain: AOC03_02010; ribonucleoside-diphosphate reductase beta chain: AOC03_02025.
Step 6: dCDP <=> dCTP. ATP + dCDP <=> ADP + dCTP (R02326, EC 2.7.4.6). Catalysed by nucleoside-diphosphate kinase: AOC03_02310.
Step 7: New starting compound: UDP => dUDP. Reaction R02018 (AOC03_02010, AOC03_02025), as in step 1 of module M00938.
Step 8: dUDP <=> dUTP. Reaction R02331 (AOC03_02310), as in step 2 of module M00938.

## De novo pyrimidine biosynthesis, glutamine (+ PRPP) => UMP (module M00051, partly present)
Step 1: L-Glutamine => Carbamoyl phosphate. 2 ATP + L-Glutamine + HCO3- + H2O <=> 2 ADP + Orthophosphate + L-Glutamate + Carbamoyl phosphate (R00575, EC 6.3.5.5). Catalysed by carbamoyl-phosphate synthase large subunit: carB (AOC03_02460); carbamoyl-phosphate synthase small subunit: AOC03_02455.
Step 2: Carbamoyl phosphate => N-Carbamoyl-L-aspartate. Carbamoyl phosphate + L-Aspartate <=> Orthophosphate + N-Carbamoyl-L-aspartate (R01397, EC 2.1.3.2). Catalysed by aspartate carbamoyltransferase catalytic subunit: pyrB (AOC03_03595).
Step 3: N-Carbamoyl-L-aspartate <=> (S)-Dihydroorotate. (S)-Dihydroorotate + H2O <=> N-Carbamoyl-L-aspartate (R01993, EC 3.5.2.3). Catalysed by dihydroorotase: AOC03_03590, AOC03_09690.
Step 4: (S)-Dihydroorotate <=> Orotate. (S)-Dihydroorotate + Quinone <=> Orotate + Hydroquinone (R01868, EC 1.3.5.2). Catalysed by dihydroorotate dehydrogenase: AOC03_02105.
Step 5: Orotate + 5-Phospho-alpha-D-ribose 1-diphosphate <=> Orotidine 5'-phosphate. Orotidine 5'-phosphate + Diphosphate <=> Orotate + 5-Phospho-alpha-D-ribose 1-diphosphate (R01870, EC 2.4.2.10). Catalysed by orotate phosphoribosyltransferase: pyrE (AOC03_04255).
Step 6: Orotidine 5'-phosphate => UMP. Orotidine 5'-phosphate <=> UMP + CO2 (R00965, EC 4.1.1.23). Catalysed by orotidine-5'-phosphate decarboxylase: AOC03_10850.

## Further reactions
- Uracil => (Z)-3-Ureidoacrylate peracid. Uracil + Reduced FMN + Oxygen <=> (Z)-3-Ureidoacrylate peracid + FMN (R09936, EC 1.14.99.46). Catalysed by flavin reductase: AOC03_09120.
- 3-Oxopropanoate => 3-Hydroxypropanoate. 3-Hydroxypropanoate + NADP+ <=> 3-Oxopropanoate + NADPH + H+ (R09289, EC 1.1.1.-). Catalysed by 3-hydroxy acid dehydrogenase / malonic semialdehyde reductase: AOC03_05365.
- Uracil => UMP. UMP + Diphosphate <=> Uracil + 5-Phospho-alpha-D-ribose 1-diphosphate (R00966, EC 2.4.2.9). Catalysed by uracil phosphoribosyltransferase: upp (AOC03_05360).
- UMP => Uridine. UMP + H2O <=> Uridine + Orthophosphate (R00963, EC 3.1.3.5). Catalysed by 5'-nucleotidase: AOC03_05325; 5'/3'-nucleotidase: AOC03_02250.
- Uridine <=> Uracil. Uridine + Orthophosphate <=> Uracil + alpha-D-Ribose 1-phosphate (R01876, EC 2.4.2.2). Catalysed by purine/pyrimidine-nucleoside phosphorylase: AOC03_06730, AOC03_02430.
- dUMP => dUDP. ATP + dUMP <=> ADP + dUDP (R02098, EC 2.7.4.9). Catalysed by dTMP kinase: AOC03_07195.
- dUMP => Deoxyuridine. dUMP + H2O <=> Deoxyuridine + Orthophosphate (R02102, EC 3.1.3.5). Catalysed by 5'-nucleotidase: AOC03_05325; 5'/3'-nucleotidase: AOC03_02250.
- dTMP => Thymidine. dTMP + H2O <=> Thymidine + Orthophosphate (R01569, EC 3.1.3.5). Catalysed by 5'-nucleotidase: AOC03_05325; 5'/3'-nucleotidase: AOC03_02250.
- Thymidine <=> Thymine + 2-Deoxy-D-ribose 1-phosphate. Thymidine + Orthophosphate <=> Thymine + 2-Deoxy-D-ribose 1-phosphate (R01570, EC 2.4.2.2). Catalysed by purine/pyrimidine-nucleoside phosphorylase: AOC03_06730, AOC03_02430.
- dTTP => dTMP. dTTP + H2O <=> dTMP + Diphosphate (R11323, EC 3.6.1.9, 3.6.1.-). Catalysed by nucleoside triphosphate diphosphatase: AOC03_07015; nucleoside triphosphate pyrophosphatase: AOC03_03845.
- UTP => UMP. UTP + H2O <=> UMP + Diphosphate (R00662, EC 3.6.1.9, 3.6.1.-). Catalysed by nucleoside triphosphate diphosphatase: AOC03_07015; nucleoside triphosphate pyrophosphatase: AOC03_03845; UTP pyrophosphatase: AOC03_02775.
- CTP => CMP. CTP + H2O <=> CMP + Diphosphate (R00515, EC 3.6.1.9, 3.6.1.-). Catalysed by nucleoside triphosphate diphosphatase: AOC03_07015; nucleoside triphosphate pyrophosphatase: AOC03_03845.
- Cytosine => Uracil. Cytosine + H2O <=> Uracil + Ammonia (R00974, EC 3.5.4.1). Catalysed by cytosine/creatinine deaminase: AOC03_04400, AOC03_04620.
- Cytosine <=> Cytidine. Cytidine + Orthophosphate <=> Cytosine + alpha-D-Ribose 1-phosphate (R02296, EC 2.4.2.2). Catalysed by purine/pyrimidine-nucleoside phosphorylase: AOC03_06730, AOC03_02430.
- CMP => Cytidine. CMP + H2O <=> Cytidine + Orthophosphate (R00511, EC 3.1.3.5). Catalysed by 5'-nucleotidase: AOC03_05325; 5'/3'-nucleotidase: AOC03_02250.
- CMP <=> CDP. ATP + CMP <=> ADP + CDP (R00512, EC 2.7.4.25). Catalysed by CMP/dCMP kinase: AOC03_10830.
- dCMP => Deoxycytidine. dCMP + H2O <=> Deoxycytidine + Orthophosphate (R01664, EC 3.1.3.5). Catalysed by 5'-nucleotidase: AOC03_05325; 5'/3'-nucleotidase: AOC03_02250.
- dCMP <=> dCDP. ATP + dCMP <=> ADP + dCDP (R01665, EC 2.7.4.25). Catalysed by CMP/dCMP kinase: AOC03_10830.
- 2'-Deoxy-5-hydroxymethylcytidine-5'-diphosphate => 2'-Deoxy-5-hydroxymethylcytidine-5'-triphosphate. 2'-Deoxy-5-hydroxymethylcytidine-5'-diphosphate + ATP <=> 2'-Deoxy-5-hydroxymethylcytidine-5'-triphosphate + ADP (R00139, EC 2.7.4.6). Catalysed by nucleoside-diphosphate kinase: AOC03_02310.
- dCTP => dUTP. dCTP + H2O <=> dUTP + Ammonia (R02325, EC 3.5.4.13). Catalysed by dCTP deaminase: dcd (AOC03_02680).
- 5-Methylcytosine => Thymine. 5-Methylcytosine + H2O <=> Thymine + Ammonia (R01411, EC 3.5.4.1). Catalysed by cytosine/creatinine deaminase: AOC03_04400, AOC03_04620.
- 3'-UMP => Uridine. 3'-UMP + H2O <=> Uridine + Orthophosphate (R01877, EC 3.1.3.6). Catalysed by 5'/3'-nucleotidase: AOC03_02250.
- 3'-CMP => Cytidine. 3'-CMP + H2O <=> Cytidine + Orthophosphate (R02370, EC 3.1.3.6). Catalysed by 5'/3'-nucleotidase: AOC03_02250.

## Compounds on the reference map, across all species
UDP; DNA; RNA; CMP; CTP; L-Glutamine; UTP; Urea; beta-Alanine; UMP; Uracil; CDP; 5-Phospho-alpha-D-ribose 1-diphosphate; Carbamoyl phosphate; Thymine; Thymidine; 3-Oxopropanoate; dCMP; Orotate; Uridine; (S)-Dihydroorotate; dTDP; dTMP; dUMP; Cytosine; Malonate; 5,6-Dihydrouracil; N-Carbamoyl-L-aspartate; dCTP; dTTP; dUTP; Cytidine; Deoxyuridine; 2-Deoxy-D-ribose 1-phosphate; dCDP; Barbiturate; Deoxycytidine; 3',5'-Cyclic CMP; 3-Hydroxypropanoate; Orotidine 5'-phosphate; Pseudouridine 5'-phosphate; (R)-3-Amino-2-methylpropanoate; dUDP; 3'-UMP; Carbamate; Pseudouridine; Methylmalonate; 2',3'-Cyclic CMP; 2',3'-Cyclic UMP; 5-Methylcytosine; 3-Ureidopropionate; 5-Hydroxymethyldeoxycytidylate; 5-Methylbarbiturate; 3'-CMP; P1,P4-Bis(5'-uridyl) tetraphosphate; 2'-Deoxy-5-hydroxymethylcytidine-5'-diphosphate; 2'-Deoxy-5-hydroxymethylcytidine-5'-triphosphate; 3-Oxo-3-ureidopropanoate; (Z)-3-Ureidoacrylate peracid; (Z)-3-Peroxyaminoacrylate; Aminoacrylate; Ureidoacrylate; 3-Oxo-3-ureidoisobutyrate; (R)-5,6-Dihydrothymine; (R)-3-Ureidoisobutyrate; 3',5'-Cyclic UMP

## Modules complete in this genome
- Pyrimidine ribonucleotide biosynthesis, UMP => UDP/UTP,CDP/CTP (M00052)
- Deoxyribonucleotide biosynthesis, ADP/GDP/CDP/UDP => dATP/dGTP/dCTP/dUTP (M00053)
- Pyrimidine deoxyribonucleotide biosynthesis, UDP => dTTP (M00938)

## Related pathways
- Pentose phosphate pathway; Arginine biosynthesis; Alanine, aspartate and glutamate metabolism; Valine, leucine and isoleucine degradation; beta-Alanine metabolism
